Lipopolysaccharide biosynthesis in Chryseobacterium bernardetii

Class: Bacterial outer membrane biogenesis. Proteins placed by automatic annotation (unreviewed entries).

Member: 3-deoxy-8-phosphooctulonate synthase (EC 2.5.1.55). Genes: EG339_18690 (A0A3G6TER1)
  D-arabinose 5-phosphate + phosphoenolpyruvate + H2O = 3-deoxy-alpha-D-manno-2-octulosonate-8-phosphate + phosphate [RHEA:14053]
